# Two-component system - Streptomyces galilaeus
KEGG pathway sgal02020
Organism: Streptomyces galilaeus (Prokaryotes > Bacteria > Actinomycetota > Streptomyces)
Genes are placed on KEGG's reference pathway by orthology. The organism may not use every step.
Class: Environmental Information Processing > Signal transduction

Two-component signal transduction systems enable bacteria to sense, respond, and adapt to changes in their environment or in their intracellular state. Each two-component system consists of a sensor protein-histidine kinase (HK) and a response regulator (RR). In the prototypical two-component pathway, the sensor HK phosphorylates its own conserved His residue in response to a signal(s) in the environment. Subsequently, the phosphoryl group of HK is transferred onto a specific Asp residue on the RR. The activated RR can then effect changes in cellular physiology, often by regulating gene expression. Two-component pathways thus often enable cells to sense and respond to stimuli by inducing changes in transcription.

Interactions and regulation (reference wiring, genes placed by orthology):
- Orthophosphate is linked to CP966_16615 [senX3] (relation type not given).
- CP966_16615 [senX3] activates CP966_16610 [regX3]/CP966_19780 [regX3] by phosphorylation.
- CP966_16610 [regX3]/CP966_19780 [regX3] induces expression of pstS/CP966_16290 [pstS] and CP966_16615 [senX3].
- Potassium cation activates CP966_27475 [kdpD]/CP966_01675 [kdpD].
- CP966_27475 [kdpD]/CP966_01675 [kdpD] activates CP966_27480 [kdpE]/CP966_01680 [kdpE] by phosphorylation.
- CP966_27480 [kdpE]/CP966_01680 [kdpE] induces expression of kdpA, kdpB and CP966_01685 [kdpC].
- CP966_17460 [desK]/CP966_28960 [desK]/CP966_10385 [desK] activates CP966_17465 [desR]/CP966_28955 [desR]/CP966_10390 [desR] by phosphorylation.
- CP966_16945 [mprB]/CP966_20980 [mprB] activates CP966_16940 [mprA]/CP966_20975 [mprA] by phosphorylation.
- CP966_16940 [mprA]/CP966_20975 [mprA] induces expression of CP966_16930 [pepD]/CP966_17790 [pepD]/CP966_23900 [pepD].
- CP966_22890 [mtrB] activates CP966_33925 [mtrA]/CP966_14325 [mtrA] by phosphorylation.
- CP966_33925 [mtrA]/CP966_14325 [mtrA] induces expression of dnaA.
- CP966_26090 [glnD] activates CP966_11650 [glnB]/CP966_26085 [glnB].

Genes:
- CP966_04715: alkaline phosphatase [K01113; EC 3.1.3.1]
- CP966_28790: alkaline phosphatase [K01113; EC 3.1.3.1]
- CP966_09170: alkaline phosphatase [K01113; EC 3.1.3.1]
- CP966_11975: alkaline phosphatase [K01113; EC 3.1.3.1]
- CP966_16615: two-component sensor histidine kinase [K07768; EC 2.7.13.3]
- CP966_16610: DNA-binding response regulator [K07776]
- CP966_19780: DNA-binding response regulator [K07776]
- CP966_16290: hypothetical protein [K02040]
- pstS (CP966_17045): phosphate ABC transporter substrate-binding protein PstS [K02040]
- whiG (CP966_26190): RNA polymerase sigma factor WhiG [K02405]
- CP966_27475: sensor histidine kinase KdpD [K07646; EC 2.7.13.3]
- CP966_01675: sensor histidine kinase KdpD [K07646; EC 2.7.13.3]
- CP966_27480: response regulator [K07667]
- CP966_01680: response regulator [K07667]
- kdpA (CP966_01695): potassium-transporting ATPase subunit KdpA [K01546]
- kdpB (CP966_01690): K(+)-transporting ATPase subunit B [K01547; EC 7.2.2.6]
- CP966_01685: potassium-transporting ATPase subunit C [K01548]
- CP966_08310: heme A synthase [K02259; EC 1.17.99.9]
- CP966_16945: sensor histidine kinase [K07653; EC 2.7.13.3]
- CP966_20980: sensor histidine kinase [K07653; EC 2.7.13.3]
- CP966_16940: DNA-binding response regulator [K07669]
- CP966_20975: DNA-binding response regulator [K07669]
- CP966_16930: serine protease [K08372; EC 3.4.21.-]
- CP966_17790: PDZ domain-containing protein [K08372; EC 3.4.21.-]
- CP966_23900: PDZ domain-containing protein [K08372; EC 3.4.21.-]
- CP966_22890: sensor histidine kinase [K07654; EC 2.7.13.3]
- CP966_33925: DNA-binding response regulator [K07670]
- CP966_14325: DNA-binding response regulator [K07670]
- dnaA (CP966_18285): chromosomal replication initiator protein DnaA [K02313]
- CP966_05295: D-alanyl-D-alanine dipeptidase [K08641; EC 3.4.13.22]
- CP966_10130: hypothetical protein [K18353]
- CP966_34745: endonuclease/exonuclease/phosphatase family protein [K18353]
- CP966_09005: CoA ester lyase [K01644; EC 4.1.3.34]
- CP966_29705: CoA ester lyase [K01644; EC 4.1.3.34]
- CP966_14055: NAD-dependent malic enzyme [K00027; EC 1.1.1.38]
- CP966_24485: NADP-dependent malic enzyme [K00027; EC 1.1.1.38]
- CP966_29995: nitrate reductase [K00373]
- CP966_27050: sensor histidine kinase [K07675; EC 2.7.13.3]
- CP966_27755: sensor histidine kinase [K07675; EC 2.7.13.3]
- CP966_17460: sensor histidine kinase [K07778; EC 2.7.13.3]
- CP966_28960: histidine kinase [K07778; EC 2.7.13.3]
- CP966_10385: sensor histidine kinase [K07778; EC 2.7.13.3]
- CP966_17465: DNA-binding response regulator [K07693]
- CP966_28955: DNA-binding response regulator [K07693]
- CP966_10390: DNA-binding response regulator [K07693]
- cpaB (CP966_23395): Flp pilus assembly protein CpaB [K02279]
- CP966_23400: septum formation initiator [K02282]
- CP966_23415: CpaF family protein [K02283; EC 7.4.2.8]
- CP966_20050: hypothetical protein [K12510]
- CP966_23420: hypothetical protein [K12510]
- CP966_23425: type II secretion system F family protein [K12511]
- CP966_26090: [protein-PII] uridylyltransferase [K00990; EC 2.7.7.59]
- CP966_11650: P-II family nitrogen regulator [K04751]
- CP966_26085: P-II family nitrogen regulator [K04751]
- CP966_06455: glutamine synthetase [K01915; EC 6.3.1.2]
- glnA (CP966_09835): type I glutamate--ammonia ligase [K01915; EC 6.3.1.2]
- CP966_09950: glutamine synthetase [K01915; EC 6.3.1.2]
- glnA (CP966_10085): type I glutamate--ammonia ligase [K01915; EC 6.3.1.2]
- CP966_08935: acetyl-CoA C-acetyltransferase [K00626; EC 2.3.1.9]
- CP966_30915: acetyl-CoA C-acetyltransferase [K00626; EC 2.3.1.9]
- CP966_10525: steroid 3-ketoacyl-CoA thiolase [K00626; EC 2.3.1.9]
- CP966_01315: thiolase domain-containing protein [K00626; EC 2.3.1.9]
- CP966_14730: acetyl-CoA C-acetyltransferase [K00626; EC 2.3.1.9]
- CP966_25030: acetyl-CoA C-acetyltransferase [K00626; EC 2.3.1.9]
- CP966_03645: C4-dicarboxylate transporter DctA [K11103]
- CP966_25200: C4-dicarboxylate transporter DctA [K11103]
- CP966_07815: hypothetical protein [K02650]
- CP966_03880: hydrogenase expression protein HypE [K06282; EC 1.12.99.6]
- CP966_03875: hydrogenase [K06281; EC 1.12.99.6]
- CP966_19955: Crp/Fnr family transcriptional regulator [K10914]
- CP966_03470: Crp/Fnr family transcriptional regulator [K10914]
- CP966_01935: glutaminase [K01425; EC 3.5.1.2]
- CP966_17970: cytochrome ubiquinol oxidase subunit I [K00425; EC 7.1.1.7]
- cydB (CP966_17965): cytochrome d ubiquinol oxidase subunit II [K00426; EC 7.1.1.7]
- CP966_18045: low molecular weight phosphotyrosine protein phosphatase [K25307; EC 3.1.3.48]
- CP966_24875: protein-tyrosine-phosphatase [K25307; EC 3.1.3.48]
- CP966_16950: pectate lyase [K01051; EC 3.1.1.11]
- CP966_08070: pectin esterase [K01051; EC 3.1.1.11]
- CP966_08075: pectin esterase [K01051; EC 3.1.1.11]
- CP966_08095: pectate lyase [K01051; EC 3.1.1.11]
- CP966_16165: endoglucanase [K01179; EC 3.2.1.4]
- CP966_11225: cellulase [K01179; EC 3.2.1.4]
- CP966_32720: glycosyl hydrolase family 5 [K01179; EC 3.2.1.4]
- CP966_01530: endoglucanase [K01179; EC 3.2.1.4]
- CP966_30065: cellulose 1,4-beta-cellobiosidase [K19668; EC 3.2.1.91]
